A KEGG organism pathway
Organism: Moraxella canis (Prokaryotes > Bacteria > other Gammaproteobacteria > Moraxella)
Derived from the reference map by orthology, which does not show that the pathway is active here.
Only part of this genome's gene assignments is listed here.

Genes
* U0021_02425: AMP-binding protein [K01897; EC 6.2.1.3]
* nudC (U0021_09805): NAD+ diphosphatase [K03426; EC 3.6.1.22]
* U0021_02850: catalase [K03781; EC 1.11.1.6]

The pathway described above: Peroxisome - Moraxella canis
KEGG pathway mcah04146
Class: Cellular Processes > Transport and catabolism
